Organism: Brachypodium stacei
Source: PlantRegMap
Method: promoter scan with the factor's binding motif, no further support

Genes with the motif in their promoter (332):
Brast10G005500, Brast08G205300, Brast01G294600, Brast03G295000, Brast01G265700, Brast08G083500, Brast07G018600, Brast05G283200, Brast01G255100, Brast07G088800, Brast03G235900, Brast01G105200, Brast09G092600, Brast07G077700, Brast10G159200, Brast07G017900, Brast10G056800, Brast02G047500, Brast04G312100, Brast02G180000, Brast02G363800, Brast10G169400, Brast10G037300, Brast08G224500, Brast01G078400,
Brast04G279100, Brast02G012600, Brast01G385900, Brast02G194600, Brast05G223100, Brast03G177400, Brast04G210800, Brast03G076000, Brast10G006200, Brast08G238900, Brast02G044100, Brast03G294000, Brast09G173100, Brast07G008700, Brast10G010900, Brast04G320800, Brast08G113500, Brast02G126200, Brast02G148200, Brast10G068400, Brast01G045400, Brast02G315000, Brast02G098300, Brast02G316900, Brast01G277500,
Brast05G132800, Brast03G223300, Brast03G089000, Brast01G218400, Brast09G117700, Brast02G010600, Brast02G386300, Brast05G103100, Brast01G391300, Brast04G040500, Brast08G041200, Brast02G281300, Brast07G034400, Brast09G168400, Brast03G159200, Brast03G016800, Brast06G059200, Brast01G384500, Brast02G053700, Brast06G184100, Brast05G003700, Brast07G124100, Brast03G003300, Brast03G098500, Brast08G042300,
Brast01G210200, Brast01G089400, Brast07G093300, Brast02G307600, Brast03G251100, Brast02G257300, Brast05G048200, Brast04G256300, Brast02G381800, Brast05G131400, Brast04G041000, Brast02G288200, Brast04G225800, Brast02G037200, Brast01G318700, Brast01G342600, Brast10G174700, Brast05G037700, Brast01G066600, Brast04G197500, Brast04G089400, Brast06G117300, Brast07G011200, Brast08G028500, Brast07G110900,
Brast01G114900, Brast05G112700, Brast04G002200, Brast09G017700, Brast10G101500, Brast05G239000, Brast06G028600, Brast10G046100, Brast02G204000, Brast04G145300, Brast03G197500, Brast05G214500, Brast10G116500, Brast07G005300, Brast02G075400, Brast03G211500, Brast04G205100, Brast08G066200, Brast10G101300, Brast03G243800, Brast01G047500, Brast02G179000, Brast06G035800, Brast09G100100, Brast03G209000,
Brast10G000300, Brast10G163500, Brast01G244600, Brast07G005200, Brast05G127100, Brast01G295700, Brast01G145200, Brast08G237000, Brast01G346000, Brast10G178900, Brast09G162900, Brast07G191400, Brast03G198700, Brast07G067200, Brast09G246600, Brast07G215000, Brast07G017800, Brast10G152000, Brast09G043700, Brast05G116800, Brast04G272200, Brast02G220000, Brast03G022700, Brast07G034300, Brast01G360900,
Brast08G080000, Brast07G101200, Brast07G022900, Brast05G038800, Brast10G129800, Brast01G028300, Brast04G060000, Brast02G344600, Brast06G186600, Brast09G104400, Brast04G022000, Brast04G034900, Brast05G253700, Brast10G143500, Brast02G290800, Brast06G102700, Brast03G016500, Brast01G047600, Brast01G236600, Brast01G053300, Brast05G057700, Brast04G234500, Brast04G258100, Brast06G088600, Brast03G191500,
Brast03G096800, Brast04G297300, Brast09G209200, Brast01G266600, Brast02G029500, Brast10G150000, Brast07G098200, Brast06G022500, Brast01G374800, Brast05G131700, Brast08G140500, Brast07G042000, Brast09G075900, Brast01G116400, Brast01G372900, Brast02G058400, Brast07G168700, Brast08G110400, Brast03G033000, Brast02G313400, Brast09G159400, Brast08G079500, Brast09G119200, Brast08G249800, Brast04G222700,
Brast10G147800, Brast02G250200, Brast10G022000, Brast01G025200, Brast09G027200, Brast04G074400, Brast09G223400, Brast01G290200, Brast06G119600, Brast02G371500, Brast10G141800, Brast10G023200, Brast09G019500, Brast01G183100, Brast01G132900, Brast07G009900, Brast01G330300, Brast04G166400, Brast07G030700, Brast05G174400, Brast08G155800, Brast10G041000, Brast02G231400, Brast01G374300, Brast01G290300,
Brast03G196400, Brast03G304500, Brast09G151600, Brast08G023000, Brast04G241800, Brast08G217000, Brast08G227000, Brast02G365500, Brast03G161000, Brast01G145300, Brast04G269600, Brast01G009600, Brast02G199000, Brast03G063100, Brast04G188600, Brast04G007300, Brast03G090300, Brast09G207500, Brast02G335500, Brast08G059200, Brast07G173700, Brast07G089100, Brast04G208100, Brast08G237100, Brast01G012600,
Brast04G332700, Brast04G315700, Brast01G319100, Brast03G051100, Brast02G028300, Brast05G144200, Brast07G166100, Brast02G213400, Brast02G040200, Brast08G220900, Brast02G176300, Brast01G302600, Brast01G005600, Brast08G227600, Brast03G202100, Brast01G028400, Brast01G103400, Brast07G020400, Brast10G167600, Brast02G100200, Brast01G262400, Brast03G279200, Brast04G196200, Brast05G242000, Brast04G294800,
Brast04G007200, Brast10G008900, Brast03G253700, Brast07G156000, Brast04G343600, Brast04G275100, Brast05G280100, Brast08G153100, Brast10G112700, Brast10G190900, Brast06G142700, Brast08G219100, Brast01G303700, Brast07G094100, Brast05G112400, Brast06G242300, Brast03G143200, Brast03G132800, Brast10G190200, Brast04G145200, Brast03G072100, Brast10G002100, Brast05G229700, Brast05G167100, Brast02G352100,
Brast01G120600, Brast05G258100, Brast06G207700, Brast01G350400, Brast09G250800, Brast03G054000, Brast04G144000, Brast05G179200, Brast03G117300, Brast05G104900, Brast08G136000, Brast02G293900, Brast08G008200, Brast02G200800, Brast07G042800, Brast01G239100, Brast10G023700, Brast07G186500, Brast01G314700, Brast02G162400, Brast01G309300, Brast07G096600, Brast01G292700, Brast10G127500, Brast03G085000,
Brast01G377000, Brast09G269900, Brast01G266500, Brast01G357400, Brast01G314500, Brast02G298200, Brast08G171900

Regulon: Brast04G229500 targets
